GMP biosynthesis via salvage pathway in Aliidiomarina minuta

Class: Purine metabolism. Proteins placed by automatic annotation (unreviewed entries).

Sub-pathway: GMP from guanine
Step 1 of 1: hypoxanthine phosphoribosyltransferase (EC 2.4.2.8); xanthine phosphoribosyltransferase (EC 2.4.2.22). Genes: gpt (CWE09_01100, A0A432W5M2)
  IMP + diphosphate = hypoxanthine + 5-phospho-alpha-D-ribose 1-diphosphate [RHEA:17973]
  GMP + diphosphate = guanine + 5-phospho-alpha-D-ribose 1-diphosphate [RHEA:25424]
  XMP + diphosphate = xanthine + 5-phospho-alpha-D-ribose 1-diphosphate [RHEA:10800]
